Pathway: Mycolic acid biosynthesis - Sphingobium amiense
KEGG pathway sami00074
Organism: Sphingobium amiense (Prokaryotes > Bacteria > Alphaproteobacteria > Sphingobium)
Derived from the reference map by orthology, which does not show that the pathway is active here.
Class: Metabolism > Lipid metabolism

## Reactions
Malonyl-CoA + Acyl-carrier protein => Malonyl-[acyl-carrier protein]. Malonyl-CoA + Acyl-carrier protein <=> CoA + Malonyl-[acyl-carrier protein] (R01626, EC 2.3.1.39). Catalysed by [acyl-carrier-protein] S-malonyltransferase: SAMIE_1004360.
Apo-[acyl-carrier protein] => Acyl-carrier protein. CoA + Apo-[acyl-carrier protein] <=> Adenosine 3',5'-bisphosphate + Acyl-carrier protein (R01625, EC 2.7.8.7). Catalysed by holo-[acyl-carrier protein] synthase: SAMIE_1033170.
